Teichoic acid biosynthesis - Frankia alni
KEGG pathway fal00552
Organism: Frankia alni (Prokaryotes > Bacteria > Actinomycetota > Frankia)
Projected from a reference pathway through KEGG orthologs, so not all of it need apply to this organism.
Class: Metabolism > Glycan biosynthesis and metabolism

Reactions
- di-trans,poly-cis-Undecaprenyl diphosphate => di-trans,poly-cis-Undecaprenyl phosphate. di-trans,poly-cis-Undecaprenyl diphosphate + H2O <=> di-trans,poly-cis-Undecaprenyl phosphate + Orthophosphate (R05627, EC 3.6.1.27). Catalysed by undecaprenyl-diphosphatase: FRAAL3231, FRAAL3678, FRAAL4312.
- UDP-N-acetyl-D-glucosamine + di-trans,poly-cis-Undecaprenyl phosphate => N-Acetyl-alpha-D-glucosaminyl-diphospho-ditrans,octacis-undecaprenol. UDP-N-acetyl-D-glucosamine + di-trans,poly-cis-Undecaprenyl phosphate <=> N-Acetyl-alpha-D-glucosaminyl-diphospho-ditrans,octacis-undecaprenol + UMP (R12859, EC 2.7.8.33). Catalysed by UDP-GlcNAc:undecaprenyl-phosphate/decaprenyl-phosphate GlcNAc-1-phosphate transferase: rfe (FRAAL5941).
- UDP-D-glucose + 1,2-Diacyl-sn-glycerol => beta-Glc-DAG. UDP-D-glucose + 1,2-Diacyl-sn-glycerol <=> UDP + beta-Glc-DAG (R12898, EC 2.4.1.315). Catalysed by processive 1,2-diacylglycerol beta-glucosyltransferase: FRAAL0509.
- UDP-D-glucose + beta-Glc-DAG => Glc2-DAG. UDP-D-glucose + beta-Glc-DAG <=> UDP + Glc2-DAG (R12899, EC 2.4.1.315). Catalysed by processive 1,2-diacylglycerol beta-glucosyltransferase: FRAAL0509.
